# Photosynthesis > photophosphorylation > photosystem II > assembly > stabilizing factor (Psb33)

Organism: Durio zibethinus
Source: MapMan bin assignment (PLAZA 5.0)

Genes assigned to this bin (1):
- Duzib177G0086

Identifier: 1.1.1.3.13
Parent bin: Photosynthesis > photophosphorylation > photosystem II > assembly
